Bifidobacterium shunt in Roseitalea porphyridii
Subsystem of Roseitalea-porphyridii (paromita98/RECONSTRUCTION-OF-GENOME-SCALE-METABOLIC-MODEL), a genome-scale metabolic model of Roseitalea porphyridii. It holds 38 reactions and 12 genes.

reaction | equation | compartment | EC | gene rule | PMID
rxn00216_c0: ATP:D-glucose 6-phosphotransferase | D-Glucose + ATP => H+ + ADP + D-glucose-6-phosphate | cytosol | 2.7.1.1, 2.7.1.2 | NZ_CP036532_1_269637_268708 | -
rxn00558_c0: D-glucose-6-phosphate aldose-ketose-isomerase | D-glucose-6-phosphate <=> D-fructose-6-phosphate | cytosol | 5.3.1.9 | NZ_CP036532_1_778267_776726 | -
rxn00785_c0: D-Fructose 6-phosphate:D-glyceraldehyde-3-phosphate glycolaldehyde transferase | D-fructose-6-phosphate + Glyceraldehyde3-phosphate <=> D-Xylulose5-phosphate + D-Erythrose4-phosphate | cytosol | 2.2.1.1 | NZ_CP036532_1_2956097_2954160 | -
rxn01116_c0: D-Ribulose-5-phosphate 3-epimerase | D-Ribulose5-phosphate <=> D-Xylulose5-phosphate | cytosol | 5.1.3.1 | NZ_CP036532_1_2111426_2112076 | -
rxn01187_c0: D-Xylulose 5-phosphate D-glyceraldehyde-3-phosphate-lyase (adding phosphate; acetyl-phosphate-forming) | Phosphate + D-Xylulose5-phosphate => H2O + Acetylphosphate + Glyceraldehyde3-phosphate | cytosol | 4.1.2.9 | - | -
rxn00781_c0: D-Glyceraldehyde-3-phosphate:NAD+ oxidoreductase(phosphorylating) | Phosphate + NAD + Glyceraldehyde3-phosphate <=> H+ + NADH + 1,3-Bisphospho-D-glycerate | cytosol | 1.2.1.12 | NZ_CP036532_1_2954053_2953058 | -
rxn01100_c0: ATP:3-phospho-D-glycerate 1-phosphotransferase | 3-Phosphoglycerate + ATP <=> ADP + 1,3-Bisphospho-D-glycerate | cytosol | 2.7.2.3 | NZ_CP036532_1_2951948_2950764 | -
rxn01200_c0: Sedoheptulose-7-phosphate:D-glyceraldehyde-3-phosphate glycolaldehyde transferase | Glyceraldehyde3-phosphate + Sedoheptulose7-phosphate <=> ribose-5-phosphate + D-Xylulose5-phosphate | cytosol | 2.2.1.1 | NZ_CP036532_1_2956097_2954160 | -
rxn00777_c0: D-ribose-5-phosphate aldose-ketose-isomerase | ribose-5-phosphate <=> D-Ribulose5-phosphate | cytosol | 5.3.1.6 | - | -
rxn15114_c0: D-ribose-5-phosphate aldose-ketose-isomerase | alpha-D-Ribose 5-phosphate <=> D-Ribulose5-phosphate | cytosol | 5.3.1.6 | - | -
rxn04443_c0: sedoheptulose-7-phosphate:D-glyceraldehyde-3-phosphate glycolaldehydetransferase | ribose-5-phosphate + Aminofructose 6-phosphate <=> Sedoheptulose7-phosphate + Iminoerythrose 4-phosphate | cytosol | 2.2.1.1 | NZ_CP036532_1_2956097_2954160 | -
rxn01333_c0: sedoheptulose-7-phosphate:D-glyceraldehyde-3-phosphate glyceronetransferase | Glyceraldehyde3-phosphate + Sedoheptulose7-phosphate <=> D-fructose-6-phosphate + D-Erythrose4-phosphate | cytosol | 2.2.1.2 | NZ_CP036532_1_3389659_3390306 | -
rxn02380_c0: beta-D-Glucose 6-phosphate ketol-isomerase | beta-D-Glucose 6-phosphate <=> D-fructose-6-phosphate | cytosol | 5.3.1.9 | NZ_CP036532_1_778267_776726 | -
rxn15271_c0: beta-D-Fructose 6-phosphate:D-glyceraldehyde-3-phosphate glycolaldehyde transferase | Glyceraldehyde3-phosphate + 6-O-phosphonato-beta-D-fructofuranose <=> D-Xylulose5-phosphate + D-Erythrose4-phosphate | cytosol | 2.2.1.1 | NZ_CP036532_1_2956097_2954160 | -
rxn04676_c0: D-xylulose-5-phosphate:thiamin diphosphate glycolaldehydetransferase | TPP + D-Xylulose5-phosphate <=> Glyceraldehyde3-phosphate + 2-(1,2-Dihydroxyethyl)-TPP | cytosol | 2.2.1.1 | NZ_CP036532_1_2956097_2954160 | -
rxn15228_c0: Sedoheptulose-7-phosphate:D-glyceraldehyde-3-phosphate glycolaldehyde transferase | Glyceraldehyde3-phosphate + Sedoheptulose7-phosphate <=> D-Xylulose5-phosphate + alpha-D-Ribose 5-phosphate | cytosol | 2.2.1.1 | NZ_CP036532_1_2956097_2954160 | -
rxn15630_c0: sedoheptulose-7-phosphate:D-glyceraldehyde-3-phosphate glycolaldehydetransferase | Aminofructose 6-phosphate + alpha-D-Ribose 5-phosphate <=> Sedoheptulose7-phosphate + Iminoerythrose 4-phosphate | cytosol | 2.2.1.1 | NZ_CP036532_1_2956097_2954160 | -
rxn04678_c0: D-Sedoheptulose-7-phosphate:thiamin diphosphate glycolaldehydetransferase | TPP + Sedoheptulose7-phosphate <=> ribose-5-phosphate + 2-(1,2-Dihydroxyethyl)-TPP | cytosol | 2.2.1.1 | NZ_CP036532_1_2956097_2954160 | -
rxn15640_c0: D-Sedoheptulose-7-phosphate:thiamin diphosphate glycolaldehydetransferase | TPP + Sedoheptulose7-phosphate <=> 2-(1,2-Dihydroxyethyl)-TPP + alpha-D-Ribose 5-phosphate | cytosol | 2.2.1.1 | NZ_CP036532_1_2956097_2954160 | -
rxn00225_c0: ATP:acetate phosphotransferase | ATP + Acetate <=> ADP + Acetylphosphate | cytosol | 2.7.2.15, 2.7.2.1 | NZ_CP036532_1_2401420_2402550 | -
rxn01977_c0: alpha-D-Glucose 6-phosphate ketol-isomerase | D-glucose-6-phosphate <=> beta-D-Glucose 6-phosphate | cytosol | 5.3.1.9 | NZ_CP036532_1_778267_776726 | -
rxn00459_c0: 2-phospho-D-glycerate hydro-lyase (phosphoenolpyruvate-forming) | 2-Phospho-D-glycerate <=> H2O + Phosphoenolpyruvate | cytosol | 4.2.1.11 | NZ_CP036532_1_1805867_1807093 | -
rxn00148_c0: ATP:pyruvate 2-O-phosphotransferase | H+ + ADP + Phosphoenolpyruvate => Pyruvate + ATP | cytosol | 2.7.1.40 | NZ_CP036532_1_2995256_2993856 | -
rxn00499_c0: (S)-Lactate:NAD+ oxidoreductase | NAD + L-Lactate <=> H+ + Pyruvate + NADH | cytosol | 1.1.1.27 | NZ_CP036532_1_1636597_1637436 | -
rxn00304_c0: GTP:pyruvate 2-O-phosphotransferase | H+ + Phosphoenolpyruvate + GDP => Pyruvate + GTP | cytosol | 2.7.1.40 | NZ_CP036532_1_2995256_2993856 | -
rxn00411_c0: CTP:pyruvate 2-O-phosphotransferase | H+ + Phosphoenolpyruvate + CDP => Pyruvate + CTP | cytosol | 2.7.1.40 | NZ_CP036532_1_2995256_2993856 | -
rxn00460_c0: UTP:pyruvate 2-O-phosphotransferase | H+ + UDP + Phosphoenolpyruvate => Pyruvate + UTP | cytosol | 2.7.1.40 | NZ_CP036532_1_2995256_2993856 | -
rxn00517_c0: ITP:pyruvate 2-O-phosphotransferase | H+ + Phosphoenolpyruvate + IDP => Pyruvate + ITP | cytosol | 2.7.1.40 | NZ_CP036532_1_2995256_2993856 | -
rxn00840_c0: dATP:pyruvate 2-O-phosphotransferase | H+ + Phosphoenolpyruvate + dADP => Pyruvate + dATP | cytosol | 2.7.1.40 | NZ_CP036532_1_2995256_2993856 | -
rxn01354_c0: dGTP:pyruvate 2-O-phosphotransferase | H+ + Phosphoenolpyruvate + dGDP => Pyruvate + dGTP | cytosol | 2.7.1.40 | NZ_CP036532_1_2995256_2993856 | -
rxn01667_c0: NTP:pyruvate O2-phosphotransferase | H+ + Phosphoenolpyruvate + NDP => Pyruvate + NTP | cytosol | 2.7.1.40 | NZ_CP036532_1_2995256_2993856 | -
rxn01106_c0: 2-Phospho-D-glycerate 2,3-phosphomutase | 2-Phospho-D-glycerate <=> 3-Phosphoglycerate | cytosol | 5.4.2.11, 3.1.3.13 | NZ_CP036532_1_265936_265319 | -
rxn01169_c0: ATP:beta-D-glucose 6-phosphotransferase | beta-D-Glucose + ATP => H+ + ADP + beta-D-Glucose 6-phosphate | cytosol | 2.7.1.1, 2.7.1.2 | NZ_CP036532_1_269637_268708 | -
rxn02228_c0: 3-Mercaptolactate:NAD+ oxidoreductase | NAD + 3-Mercaptolactate <=> H+ + NADH + Mercaptopyruvate | cytosol | 1.1.1.27 | NZ_CP036532_1_1636597_1637436 | -
rxn02936_c0: 3-Phospho-D-erythronate hydro-lyase | 3-Phospho-D-erythronate <=> H2O + Phosphoenol-4-deoxy-3-tetrulosonate | cytosol | 4.2.1.11 | NZ_CP036532_1_1805867_1807093 | -
rxn15249_c0: ATP:alpha-D-glucose 6-phosphotransferase | ATP + ALPHA-D-GLUCOSE => H+ + ADP + 6-O-phosphonato-alpha-D-glucopyranose | cytosol | 2.7.1.1, 2.7.1.2 | NZ_CP036532_1_269637_268708 | -
rxn15364_c0: alpha-D-Glucose 6-phosphate ketol-isomerase | 6-O-phosphonato-alpha-D-glucopyranose <=> 6-O-phosphonato-beta-D-fructofuranose | cytosol | 5.3.1.9 | NZ_CP036532_1_778267_776726 | -
rxn33862_c0: Ribulose Phosphate 3 Epimerase | L-ribulose-5-phosphate <=> L-Xylulose 5-phosphate | cytosol | 5.1.3.1 | NZ_CP036532_1_2111426_2112076 | -

Genes: NZ_CP036532_1_2995256_2993856, NZ_CP036532_1_269637_268708, NZ_CP036532_1_2401420_2402550, NZ_CP036532_1_1805867_1807093, NZ_CP036532_1_1636597_1637436, NZ_CP036532_1_778267_776726, NZ_CP036532_1_2954053_2953058, NZ_CP036532_1_2956097_2954160, NZ_CP036532_1_2951948_2950764, NZ_CP036532_1_265936_265319, NZ_CP036532_1_2111426_2112076, NZ_CP036532_1_3389659_3390306